glycine N-methyltransferase deficiency pathway
Heterocephalus glaber, Rat Genome Database Pathway Ontology annotations

A condition due to defects in glycine N-methyltransferase (GNMT). As a component of methionine, homocysteine and folate metabolism among others, the defective enzyme potentially disrupts many metabolic pathways.

Identifier: PW:0002299
Synonyms: hypermethioninemia due to glycine N-methyltransferase deficiency pathway; hypermethioninemia due to GNMT deficiency pathway
Parent terms: is a inborn error of amino acid metabolism pathway
Evidence codes: ISO sequence orthology

Genes annotated directly: ISO from SMPDB (19):
Ahcy, Amd1, Cbs, Chdh, Cth, Dnmt1, Il4i1, LOC101723121, Mars1, Mat2a, Mat2b, Msrb2, Msrb3, Mtap, Mtfmt, Mthfr, Mtr, Shmt1, Srm
